Pathway: Neuroactive ligand-receptor interaction - Culex pipiens pallens (northern house mosquito)
KEGG pathway cpii04080
Organism: Culex pipiens pallens (northern house mosquito) (Eukaryotes > Animals > Insects > Diptera)
Projected from a reference pathway through KEGG orthologs, so not all of it need apply to this organism.
Class: Environmental Information Processing > Signaling molecules and interaction

[Interactions and regulation (reference wiring, genes placed by orthology)]
  Acetylcholine activates mAChR-B/mAChR-A/120428459 [CHRMN].
  Dopamine activates Dop1R1 group (Dop1R1, Dop2R, Dop1R2, 120425562 [DRD1N]).
  Calcitonin activates Dh31-R.
  N-Acetylaspartylglutamate activates Nmdar1/Nmdar2.
  4-Aminobutanoate activates Lcch3 group (Lcch3, Rdl, 120421044 [GABRA], 120412361 [GABRA]).
  Acetylcholine activates 120418307 [CHRNA2]/120418304 [CHRNA7].
  Serotonin activates 120424996 [HTR1] group (120424996 [HTR1], 120416738 [HTR1], 120422918 [HTR1], 5-HT2A, 5-HT2B, 120422010 [HTR7], 120422024 [HTR7]).
  L-Glutamate activates Nmdar1/Nmdar2/120412871 [GRIA3].
  L-Aspartate activates Nmdar1/Nmdar2/120412871 [GRIA3].
  L-Cysteate activates Nmdar1/Nmdar2/120412871 [GRIA3].
  L-Homocysteic acid activates Nmdar1/Nmdar2/120412871 [GRIA3].
  Gpa2/Gpb5 activates Lgr1.
  Bombesin activates 120427919 [BRS3]/120419951 [BRS3].
  Prostaglandin E2 activates 120414409 [PTGER4].
  Porphyrin activates 120425016 [TSPO] group (120425016 [TSPO], 120425024 [TSPO], 120425026 [TSPO], 120420592 [TSPO], 120430846 [TSPO], 120412531 [TSPO]).
  L-Glutamate/L-Aspartate/L-Cysteate activates 120424103 [GRM1].
  Adenosine activates AdoR.
  4-Aminobutanoate activates GABA-B-R3/GABA-B-R2.
  Progesterone activates 120413710 [PGRMC1_2].
  Progesterone activates 120413710 [PGRMC1_2].

[Genes]
  mAChR-B (120417089): uncharacterized protein LOC120417089 isoform X1 [K04131]
  mAChR-A (120427044): muscarinic acetylcholine receptor DM1 [K04131]
  120428459: histamine H2 receptor [K04134]
  Dop1R1 (120428674): dopamine receptor 1 [K04144]
  Dop2R (120413700): dopamine D2-like receptor isoform X1 [K04145]
  120425562: 5-hydroxytryptamine receptor 1A-like isoform X1 [K04148]
  Dop1R2 (120428363): dopamine receptor 2 [K04148]
  120424996: 5-hydroxytryptamine receptor-like isoform X1 [K04153]
  120416738: 5-hydroxytryptamine receptor-like isoform X1 [K04153]
  120422918: 5-hydroxytryptamine receptor-like isoform X1 [K04153]
  5-HT2A (120422096): dopamine receptor 1 isoform X1 [K04157]
  5-HT2B (120422098): uncharacterized protein LOC120422098 [K04157]
  120422010: 5-hydroxytryptamine receptor 1-like [K04163]
  120422024: 5-hydroxytryptamine receptor 1-like [K04163]
  120427919: neuropeptide CCHamide-2 receptor-like [K04170]
  120419951: neuropeptide CCHamide-1 receptor-like isoform X2 [K04170]
  120415088: cholecystokinin receptor type A-like [K04194]
  120414165: tyramine/octopamine receptor-like isoform X1 [K04194]
  120424343: pyrokinin-1 receptor-like [K05052]
  120415908: neuropeptides capa receptor isoform X1 [K05052]
  PK1-R (120432295): pyrokinin-1 receptor isoform X1 [K05052]
  120432323: cholecystokinin receptor-like isoform X1 [K05052]
  120416955: neuropeptide SIFamide receptor-like [K08375]
  120417916: neuropeptide SIFamide receptor-like isoform X1 [K08375]
  120421493: cardioacceleratory peptide receptor-like [K08376]
  120421517: cardioacceleratory peptide receptor isoform X1 [K08376]
  120431713: orexin/Hypocretin receptor type 1-like isoform X1 [K04239]
  TkR86C (120432493): tachykinin-like peptides receptor 86C [K04224]
  120416392: trypsin alpha-3-like [K01312; EC 3.4.21.4]
  120414434: chymotrypsin-1-like [K01312; EC 3.4.21.4]
  120414435: chymotrypsin-1-like [K01312; EC 3.4.21.4]
  120414464: chymotrypsin-2-like [K01312; EC 3.4.21.4]
  120414477: chymotrypsin-1-like [K01312; EC 3.4.21.4]
  120414745: trypsin-like isoform X2 [K01312; EC 3.4.21.4]
  120423949: glandular kallikrein-3, submandibular-like [K01312; EC 3.4.21.4]
  120415169: trypsin 5G1-like [K01312; EC 3.4.21.4]
  120415170: trypsin 5G1-like [K01312; EC 3.4.21.4]
  120415171: trypsin 5G1-like [K01312; EC 3.4.21.4]
  120415179: trypsin-2-like [K01312; EC 3.4.21.4]
  120415209: trypsin 5G1-like [K01312; EC 3.4.21.4]
  120415210: trypsin 5G1-like [K01312; EC 3.4.21.4]
  120415211: trypsin 5G1-like [K01312; EC 3.4.21.4]
  120415212: trypsin 3A1-like [K01312; EC 3.4.21.4]
  120425106: trypsin 5G1-like [K01312; EC 3.4.21.4]
  120416391: trypsin alpha-3-like [K01312; EC 3.4.21.4]
  120416445: trypsin beta-like [K01312; EC 3.4.21.4]
  120416616: trypsin-1-like [K01312; EC 3.4.21.4]
  120416624: trypsin-1-like [K01312; EC 3.4.21.4]
  120425833: trypsin-7-like [K01312; EC 3.4.21.4]
  120418135: trypsin-1-like [K01312; EC 3.4.21.4]
  120427503: trypsin-1-like [K01312; EC 3.4.21.4]
  120427513: trypsin-1-like [K01312; EC 3.4.21.4]
  120418572: venom serine protease-like isoform X1 [K01312; EC 3.4.21.4]
  120418573: venom serine protease-like [K01312; EC 3.4.21.4]
  120418584: venom serine protease-like [K01312; EC 3.4.21.4]
  120418588: venom serine protease-like [K01312; EC 3.4.21.4]
  120419340: chymotrypsin-1-like [K01312; EC 3.4.21.4]
  120419341: trypsin beta-like [K01312; EC 3.4.21.4]
  120419343: trypsin-7-like [K01312; EC 3.4.21.4]
  120419344: trypsin-7-like [K01312; EC 3.4.21.4]
  120419346: trypsin alpha-3-like [K01312; EC 3.4.21.4]
  120419347: trypsin alpha-3-like [K01312; EC 3.4.21.4]
  120428657: chymotrypsin-2-like [K01312; EC 3.4.21.4]
  120429587: trypsin-7-like [K01312; EC 3.4.21.4]
  120429847: trypsin-7-like [K01312; EC 3.4.21.4]
  120430296: trypsin-2-like [K01312; EC 3.4.21.4]
  120420763: uncharacterized protein LOC120420763 [K01312; EC 3.4.21.4]
  120421359: chymotrypsin-1-like [K01312; EC 3.4.21.4]
  120431839: trypsin-2-like [K01312; EC 3.4.21.4]
  120432006: venom serine protease-like [K01312; EC 3.4.21.4]
  120413021: chymotrypsin-2-like isoform X1 [K01312; EC 3.4.21.4]
  120422404: trypsin-1-like [K01312; EC 3.4.21.4]
  120422405: trypsin-1-like [K01312; EC 3.4.21.4]
  120422406: trypsin-7-like [K01312; EC 3.4.21.4]
  120432562: trypsin 5G1-like [K01312; EC 3.4.21.4]
  120414056: trypsin-1-like [K01312; EC 3.4.21.4]
  120414088: trypsin-2 [K01312; EC 3.4.21.4]
  128092944: trypsin 3A1-like [K01312; EC 3.4.21.4]
  128092964: trypsin-2-like [K01312; EC 3.4.21.4]
  Gpa2 (120419202): thyrostimulin alpha-2 subunit [K25483]
  Gpb5 (120419190): thyrostimulin beta-5 subunit [K25484]
  Lgr1 (120425720): thyrotropin receptor [K04249]
  120414409: prostaglandin E2 receptor EP4 subtype isoform X1 [K04261]
  AdoR (120416237): 5-hydroxytryptamine receptor 1A-alpha [K04266]
  AkhR (120427012): adipokinetic hormone/corazonin-related peptide receptor variant I isoform X1 [K04280]
  120413063: gonadotropin-releasing hormone receptor [K04280]
  120423524: relaxin receptor 2-like [K04307]
  Dh31-R (120419015): calcitonin gene-related peptide type 1 receptor isoform X1 [K04577]
  120422320: diuretic hormone receptor-like isoform X1 [K04578]
  120422324: diuretic hormone receptor-like isoform X1 [K04578]
  120424103: metabotropic glutamate receptor 1-like [K04603]
  GABA-B-R3 (120419059): gamma-aminobutyric acid type B receptor subunit 2 [K04615]
  GABA-B-R2 (120422572): gamma-aminobutyric acid type B receptor subunit 2 isoform X1 [K04615]
  Nmdar1 (120431529): glutamate [NMDA] receptor subunit 1 [K05208]
  Nmdar2 (120413334): glutamate receptor ionotropic, NMDA 2B [K05210]
  120421044: gamma-aminobutyric acid receptor subunit alpha-6 [K05175]
  120412361: gamma-aminobutyric acid receptor alpha-like [K05175]
  Lcch3 (120421066): gamma-aminobutyric acid receptor subunit beta-like [K05181]
  Rdl (120412863): gamma-aminobutyric acid receptor subunit beta isoform X1 [K05181]
  120418307: neuronal acetylcholine receptor subunit alpha-2-like [K04804]
  120418304: neuronal acetylcholine receptor subunit alpha-7-like [K04809]
  120412871: glutamate receptor 1-like isoform X1 [K05199]
  120425016: translocator protein-like [K05770]
  120425024: translocator protein [K05770]
  120425026: translocator protein-like [K05770]
  120420592: translocator protein-like [K05770]
  120430846: translocator protein-like [K05770]
  120412531: translocator protein-like [K05770]
  120413710: membrane-associated progesterone receptor component 1-like [K17278]
